Ergosterol biosynthesis in Bipolaris victoriae FI3

Class: Steroid metabolism. Proteins placed by automatic annotation (unreviewed entries).

Other members. Genes: COCVIDRAFT_106603 (W7E1K6)
